Nucleotide-like (purinergic) receptors

Organism: Rattus norvegicus
Source: Reactome R-RNO-418038

Inferred computationally, by protein orthology, from the curated human pathway; names of forms and residue numbers follow that pathway's proteins.

Parent pathway: Class A/1 (Rhodopsin-like receptors)
Contains the pathways:
- P2Y receptors
- Adenosine P1 receptors

PMID: 16805422, 19008000

Participating genes (sub-pathways included) (15): Adora1, Adora2a, Adora2b, Adora3, Gpr17, Lpar4, Lpar6, P2ry1, P2ry10, P2ry12, P2ry13, P2ry14, P2ry2, P2ry4, P2ry6